Pathway: Biosynthesis of vancomycin group antibiotics - Vitreoscilla sp. C1
KEGG pathway vit01055
Organism: Vitreoscilla sp. C1 (Prokaryotes > Bacteria > Betaproteobacteria > Vitreoscilla)
The steps and any description are KEGG's general ones. This genome's genes are matched to them by orthology.
Class: Metabolism > Metabolism of terpenoids and polyketides

Reactions
  dTDP-glucose => dTDP-4-oxo-6-deoxy-D-glucose. dTDP-glucose <=> dTDP-4-oxo-6-deoxy-D-glucose + H2O (R06513, EC 4.2.1.46). Catalysed by dTDP-glucose 4,6-dehydratase: ADP71_03460.
  (S)-4-Hydroxymandelate => 4-Hydroxyphenylglyoxylate. (S)-4-Hydroxymandelate + Oxygen <=> 4-Hydroxyphenylglyoxylate + Hydrogen peroxide (R06633, EC 1.1.3.46). Catalysed by 4-hydroxymandelate oxidase: ADP71_31350.
